# Base excision repair - Corynebacterium atrinae
KEGG pathway catr03410
Organism: Corynebacterium atrinae (Prokaryotes > Bacteria > Actinomycetota > Corynebacterium)
The steps and any description are KEGG's general ones. This genome's genes are matched to them by orthology.
Class: Genetic Information Processing > Replication and repair

## Genes
pdg (CATRI_01215): Ultraviolet N-glycosylase/AP lyase [K10773; EC 3.2.2.-, 4.2.99.18]
ung (CATRI_05755): Uracil-DNA glycosylase [K03648; EC 3.2.2.27]
mutY1 (CATRI_10395): A/G-specific adenine glycosylase [K03575; EC 3.2.2.31]
mutY2 (CATRI_11465): A/G-specific adenine glycosylase [K03575; EC 3.2.2.31]
CATRI_00565: 3-methyladenine DNA glycosylase [K03652; EC 3.2.2.21]
fpg1 (CATRI_08370): Formamidopyrimidine-DNA glycosylase 1 [K10563; EC 3.2.2.23, 4.2.99.18]
nei2 (CATRI_12835): Endonuclease 8 1 [K10563; EC 3.2.2.23, 4.2.99.18]
nei1 (CATRI_03465): Endonuclease 8 1 [K05522; EC 3.2.2.-, 4.2.99.18]
tag (CATRI_03665): DNA-3-methyladenine glycosylase 1 [K01246; EC 3.2.2.20]
exoA (CATRI_02585): Exodeoxyribonuclease [K01142; EC 3.1.11.2]
xthA (CATRI_11720): Exodeoxyribonuclease III [K01142; EC 3.1.11.2]
polA (CATRI_05835): DNA polymerase I [K02335; EC 2.7.7.7]
ligA (CATRI_05445): DNA ligase [K01972; EC 6.5.1.2]
